Target: Stx1a
Organism: Mus musculus (translated from human by orthology)
Evidence: text mining, prediction, high-throughput screens or automatic expansion of pathway diagrams; not curated as such by hand
Identifier: O35526
Protein name: Syntaxin-1A

Text-mined or predicted regulation:
- Amph (Amphiphysin) acts on Stx1a [REACH, Sparser; PMID 25774383]
- Transcription factors without a cited paper, each regulates transcription of Stx1a: Cebpa [HOCOMOCO, JASPAR, PAZAR, DoRothEA confidence C]; Creb3l1, Klf13, Maz, Mycn, Neurod1, Nr1h2, Six5, Srebf1, Zbtb33, Zbtb7a, Zeb1, Zkscan1 [ReMap, DoRothEA confidence D]; Ctcf, Egr1, Esr1, Ets1, Fos, Foxa1, Foxp1, Gata2, Gata3, Hnf4a, Stat1, Tal1, Tfap2c [PAZAR, DoRothEA confidence D]; Klf5 [HOCOMOCO, ReMap, DoRothEA confidence C]; Znf263 [PAZAR, ReMap, DoRothEA confidence B]
- Phosphorylation at Ser14 by Amph [REACH, Sparser; PMID 25774383]